PWY-8440 in Roseitalea porphyridii
Subsystem of Roseitalea-porphyridii (paromita98/RECONSTRUCTION-OF-GENOME-SCALE-METABOLIC-MODEL), a genome-scale metabolic model of Roseitalea porphyridii. It holds 15 reactions and 2 genes.

1. Adenosine:phosphate alpha-D-ribosyltransferase (rxn01138_c0), EC 2.4.2.1
   Phosphate + Adenosine ⇌ Adenine + Ribose 1-phosphate  (cytosol)
   Genes: NZ_CP036532_1_2338307_2337651
   KEGG R01561; MetaNetX MNXR103343

2. Deoxyadenosine:orthophosphate ribosyltransferase (rxn01859_c0), EC 2.4.2.1
   Phosphate + Deoxyadenosine ⇌ Adenine + deoxyribose-1-phosphate  (cytosol)
   Genes: NZ_CP036532_1_2338307_2337651
   KEGG R02557; MetaNetX MNXR103344

3. Deoxyguanosine:orthophosphate ribosyltransferase (rxn01446_c0), EC 2.4.2.2, 2.4.2.4
   Phosphate + Deoxyguanosine ⇌ Guanine + deoxyribose-1-phosphate  (cytosol)
   Genes: NZ_CP036532_1_2338307_2337651 or NZ_CP036532_1_340185_338920
   KEGG R01969; MetaNetX MNXR103346

4. guanosine:phosphate alpha-D-ribosyltransferase (rxn01548_c0), EC 2.4.2.1
   Phosphate + Guanosine ⇌ Ribose 1-phosphate + Guanine  (cytosol)
   Genes: NZ_CP036532_1_2338307_2337651
   KEGG R02147; MetaNetX MNXR103345

5. inosine:phosphate alpha-D-ribosyltransferase (rxn01358_c0), EC 2.4.2.1
   Phosphate + Inosine ⇌ Ribose 1-phosphate + HYXN  (cytosol)
   Genes: NZ_CP036532_1_2338307_2337651
   KEGG R01863; MetaNetX MNXR103347

6. Deoxyinosine:orthophosphate ribosyltransferase (rxn01985_c0), EC 2.4.2.2, 2.4.2.4
   Phosphate + Deoxyinosine ⇌ HYXN + deoxyribose-1-phosphate  (cytosol)
   Genes: NZ_CP036532_1_2338307_2337651 or NZ_CP036532_1_340185_338920
   KEGG R02748; MetaNetX MNXR103348

7. deoxyuridine:orthophosphate 2-deoxy-D-ribosyltransferase (rxn01799_c0), EC 2.4.2.2, 2.4.2.4
   Phosphate + Deoxyuridine ⇌ Uracil + deoxyribose-1-phosphate  (cytosol)
   Genes: NZ_CP036532_1_2338307_2337651 or NZ_CP036532_1_340185_338920
   KEGG R02484; MetaNetX MNXR97818

8. purine-nucleoside:phosphate ribosyltransferase (rxn01684_c0), EC 2.4.2.1
   Phosphate + Nebularine ⇌ Ribose 1-phosphate + Purine  (cytosol)
   Genes: NZ_CP036532_1_2338307_2337651
   KEGG R08368; MetaNetX MNXR103350

9. 1,2-Ethanediol:NAD+ oxidoreductase (rxn01305_c0), EC 1.1.1.77
   NAD + 1,2-Ethanediol ⇌ H+ + NADH + Glycolaldehyde  (cytosol)
   KEGG R01781; MetaNetX MNXR107167

10. Propane-1,2-diol:NAD+ oxidoreductase (rxn01615_c0), EC 1.1.1.77
   NAD + 1,2-Propanediol ⇌ H+ + NADH + L-Lactaldehyde  (cytosol)
   KEGG R02257; MetaNetX MNXR107413

11. (S)-Propane-1,2-diol:NAD+ oxidoreductase (rxn15317_c0), EC 1.1.1.77
   NAD + (2S)-propane-1,2-diol ⇌ H+ + NADH + L-Lactaldehyde  (cytosol)

12. N-Ribosylnicotinamide:orthophosphate ribosyltransferase (rxn01646_c0), EC 2.4.2.1
   Phosphate + N-Ribosylnicotinamide → H+ + Ribose 1-phosphate + Nicotinamide  (cytosol)
   Genes: NZ_CP036532_1_2338307_2337651
   KEGG R02294; MetaNetX MNXR103048

13. Nicotinate D-ribonucleoside:orthophosphate ribosyltransferase (rxn01647_c0), EC 2.4.2.1
   Phosphate + Nicotinate D-ribonucleoside → H+ + Ribose 1-phosphate + Niacin  (cytosol)
   Genes: NZ_CP036532_1_2338307_2337651
   KEGG R02295; MetaNetX MNXR102011

14. Xanthosine:orthophosphate ribosyltransferase (rxn01649_c0), EC 2.4.2.1
   Phosphate + Xanthosine → Ribose 1-phosphate + XAN  (cytosol)
   Genes: NZ_CP036532_1_2338307_2337651
   KEGG R02297; MetaNetX MNXR103349

15. (R)-Propane-1,2-diol:NAD+ oxidoreductase (rxn02209_c0), EC 1.1.1.77
   NAD + (R)-1,2-Propanediol ⇌ H+ + NADH + D-Lactaldehyde  (cytosol)
   KEGG R03080; MetaNetX MNXR95713